Organism: Catharanthus roseus
Source: CroseusCyc enzyme list, placed on PMN pathways by enzyme name (computationally predicted pathway/genome database)

Reaction steps:
1. a stearoyl-[acp] + 2 reduced ferredoxin [iron-sulfur] cluster + dioxygen + 2 H+ => an oleoyl-[acp] + 2 oxidized ferredoxin [iron-sulfur] cluster + 2 H2O (EC 1.14.19.2)
   enzyme: stearoyl-[acyl-carrier-protein] 9-desaturase, encoded by CRO_108314, CRO_124595, CRO_128141
2. an oleoyl-[acp] + H2O => a soluble [acyl-carrier protein] + oleate + H+ (EC 3.1.2.14)
   enzyme: Oleoyl-[acyl-carrier-protein] hydrolase, encoded by CRO_117213, CRO_119316, CRO_132234
3. oleate + coenzyme A + ATP => oleoyl-CoA + AMP + diphosphate (EC 6.2.1.3)
   enzyme: acyl-CoA synthetase, encoded by CRO_123735, CRO_108337, CRO_124997, CRO_103601, CRO_124649, CRO_124135, CRO_110806, CRO_130158

Genes (14): CRO_108314, CRO_124595, CRO_128141, CRO_117213, CRO_119316, CRO_132234, CRO_123735, CRO_108337, CRO_124997, CRO_103601, CRO_124649, CRO_124135, CRO_110806, CRO_130158

The pathway described above is: oleate biosynthesis I (plants)

Identifier: PWY-5147
Synonyms: stearoyl-ACP desaturation pathway
Pathway class: Oleate Biosynthesis
Part of: superpathway of fatty acid biosynthesis II (plant)
Linked pathways: a stearoyl-[acp] -> stearate biosynthesis II (bacteria and plants)
Evidence in the reference record: computational

Summary (from the reference record of this pathway):
In most plants, the primary products of the fatty acid biosynthesis pathway (fatty acid elongation -- saturated) are palmitoyl-ACP (16:0-ACP) and stearoyl-ACP (18:0-ACP) which give rise to the two commonly found saturated fatty acids palmitate (16:0) and stearate (18:0) respectively. In addition to saturated fatty acids, plants also produce a large amount of unsaturated fatty acids such as 16:1, 16:2, 16:3, 18:1, 18:2, and 18:3. Stearoyl-ACP desaturase (a delta9 desaturase) is ubiquitous to plants. It introduces the first double bond to stearoyl-ACP in generating oleoyl-ACP (18:1-ACP) which gives rise to oleate (18:1), the most common mono-unsaturated fatty acid. After free oleate and palmitate have been incorporated into lipids, additional double bounds are inserted to give rise to 16:1, 16:2, 16:3, 18:2, and 18:3 unsaturated fatty acids (glycolipid desaturation, phospholipid desaturation).
